# RNA polymerase - Pseudarthrobacter phenanthrenivorans
KEGG pathway apn03020
Organism: Pseudarthrobacter phenanthrenivorans (Prokaryotes > Bacteria > Actinomycetota > Pseudarthrobacter)
Derived from the reference map by orthology, which does not show that the pathway is active here.
Class: Genetic Information Processing > Transcription

## Genes
- Asphe3_28300: DNA-directed RNA polymerase subunit beta [K03043; EC 2.7.7.6]
- Asphe3_28290: DNA-directed RNA polymerase subunit beta' [K03046; EC 2.7.7.6]
- Asphe3_27860: DNA-directed RNA polymerase, alpha subunit [K03040; EC 2.7.7.6]
- Asphe3_19880: DNA-directed RNA polymerase, omega subunit [K03060; EC 2.7.7.6]
